L-leucine biosynthesis in Lacrimispora celerecrescens

Class: Amino-acid biosynthesis. Proteins placed by automatic annotation (unreviewed entries).

Sub-pathway: L-leucine from 3-methyl-2-oxobutanoate
Step 1 of 4: 2-isopropylmalate synthase (EC 2.3.3.13). Genes: leuA (IO98_02300, A0A084JRE8)
  3-methyl-2-oxobutanoate + acetyl-CoA + H2O = (2S)-2-isopropylmalate + CoA + H(+) [RHEA:21524]
Step 2 of 4: 3-isopropylmalate dehydratase (EC 4.2.1.33). Genes: leuD (IO98_17110, A0A084JJM9), leuC (IO98_17115, A0A084JJN0)
  (2R,3S)-3-isopropylmalate = (2S)-2-isopropylmalate [RHEA:32287]
Step 3 of 4: 3-isopropylmalate dehydrogenase (EC 1.1.1.85). Genes: leuB (IO98_12130, A0A084JLP2)
  (2R,3S)-3-isopropylmalate + NAD(+) = 4-methyl-2-oxopentanoate + CO2 + NADH [RHEA:32271]
Step 4 of 4: branched-chain-amino-acid transaminase (EC 2.6.1.42). Genes: IO98_22340 (A0A084JCE6)
  L-isoleucine + 2-oxoglutarate = (S)-3-methyl-2-oxopentanoate + L-glutamate [RHEA:24801]
  L-leucine + 2-oxoglutarate = 4-methyl-2-oxopentanoate + L-glutamate [RHEA:18321]
  L-valine + 2-oxoglutarate = 3-methyl-2-oxobutanoate + L-glutamate [RHEA:24813]
